Gluconeogenesis in Mesorhizobium alhagi CCNWXJ12-2

Class: Carbohydrate biosynthesis. Proteins placed by automatic annotation (unreviewed entries).

Member: triose-phosphate isomerase (EC 5.3.1.1). Genes: tpiA (MAXJ12_20409, H0HV76)
  D-glyceraldehyde 3-phosphate = dihydroxyacetone phosphate [RHEA:18585]
Member: phosphoenolpyruvate carboxykinase (ATP) (EC 4.1.1.49). Genes: pckA (MAXJ12_03763, H0HKU5)
  oxaloacetate + ATP = phosphoenolpyruvate + ADP + CO2 [RHEA:18617]
Member: pyruvate carboxylase (EC 6.4.1.1). Genes: MAXJ12_05478 (H0HLT4)
  hydrogencarbonate + pyruvate + ATP = oxaloacetate + ADP + phosphate + H(+) [RHEA:20844]
